A KEGG organism pathway
Organism: Mycobacterium spongiae (Prokaryotes > Bacteria > Actinomycetota > Mycobacterium)
Projected from a reference pathway through KEGG orthologs, so not all of it need apply to this organism.

## Reaction sequence 1
(1) Pyruvate => (S)-2-Acetolactate. (S)-2-Acetolactate + CO2 <=> 2 Pyruvate (R00226, EC 2.2.1.6). Catalysed by acetolactate synthase I/II/III large subunit: F6B93_02400, F6B93_06915, F6B93_20185; acetolactate synthase I/III small subunit: ilvN (F6B93_06920).
(2) (S)-2-Acetolactate <=> 3-Hydroxy-3-methyl-2-oxobutanoic acid (R05071, EC 1.1.1.86). Catalysed by ketol-acid reductoisomerase: ilvC (F6B93_06925).
(3) 3-Hydroxy-3-methyl-2-oxobutanoic acid <=> (R)-2,3-Dihydroxy-3-methylbutanoate. (R)-2,3-Dihydroxy-3-methylbutanoate + NADP+ <=> 3-Hydroxy-3-methyl-2-oxobutanoic acid + NADPH + H+ (R04440, EC 1.1.1.86). Catalysed by ketol-acid reductoisomerase: ilvC.
  Alternative to steps 2-3: (S)-2-Acetolactate => (R)-2,3-Dihydroxy-3-methylbutanoate. (R)-2,3-Dihydroxy-3-methylbutanoate + NADP+ <=> (S)-2-Acetolactate + NADPH + H+ (R04439, EC 1.1.1.86). Catalysed by ketol-acid reductoisomerase: ilvC.
(4) (R)-2,3-Dihydroxy-3-methylbutanoate => 3-Methyl-2-oxobutanoic acid. (R)-2,3-Dihydroxy-3-methylbutanoate <=> 3-Methyl-2-oxobutanoic acid + H2O (R04441, EC 4.2.1.9). Catalysed by dihydroxy-acid dehydratase: ilvD (F6B93_01615).
(5) 3-Methyl-2-oxobutanoic acid => L-Valine. L-Valine + 2-Oxoglutarate <=> 3-Methyl-2-oxobutanoic acid + L-Glutamate (R01214, EC 2.6.1.42). Catalysed by branched-chain amino acid aminotransferase: F6B93_13690.
(6) New starting compound: 2-Oxobutanoate => (S)-2-Aceto-2-hydroxybutanoate. Pyruvate + 2-Oxobutanoate <=> (S)-2-Aceto-2-hydroxybutanoate + CO2 (R08648, EC 2.2.1.6). Catalysed by acetolactate synthase I/II/III large subunit: F6B93_02400, F6B93_06915, F6B93_20185; acetolactate synthase I/III small subunit: ilvN.
(7) (S)-2-Aceto-2-hydroxybutanoate <=> (R)-3-Hydroxy-3-methyl-2-oxopentanoate (R05069, EC 1.1.1.86). Catalysed by ketol-acid reductoisomerase: ilvC.
(8) (R)-3-Hydroxy-3-methyl-2-oxopentanoate <=> (R)-2,3-Dihydroxy-3-methylpentanoate. (R)-2,3-Dihydroxy-3-methylpentanoate + NADP+ <=> (R)-3-Hydroxy-3-methyl-2-oxopentanoate + NADPH + H+ (R05068, EC 1.1.1.86). Catalysed by ketol-acid reductoisomerase: ilvC.
(9) (R)-2,3-Dihydroxy-3-methylpentanoate => (S)-3-Methyl-2-oxopentanoic acid. (R)-2,3-Dihydroxy-3-methylpentanoate <=> (S)-3-Methyl-2-oxopentanoic acid + H2O (R05070, EC 4.2.1.9). Catalysed by dihydroxy-acid dehydratase: ilvD.
(10) (S)-3-Methyl-2-oxopentanoic acid => L-Isoleucine. L-Isoleucine + 2-Oxoglutarate <=> (S)-3-Methyl-2-oxopentanoic acid + L-Glutamate (R02199, EC 2.6.1.42). Catalysed by branched-chain amino acid aminotransferase: F6B93_13690.

## Reaction sequence 2
(1) 3-Methyl-2-oxobutanoic acid + Acetyl-CoA => alpha-Isopropylmalate. alpha-Isopropylmalate + CoA <=> Acetyl-CoA + 3-Methyl-2-oxobutanoic acid + H2O (R01213, EC 2.3.3.13). Catalysed by 2-isopropylmalate synthase: leuA (F6B93_21360).
(2) alpha-Isopropylmalate <=> (2R,3S)-3-Isopropylmalate. alpha-Isopropylmalate <=> 2-Isopropylmaleate + H2O (R03968, EC 4.2.1.33). Catalysed by 3-isopropylmalate/(R)-2-methylmalate dehydratase large subunit: leuC (F6B93_06975); 3-isopropylmalate/(R)-2-methylmalate dehydratase small subunit: leuD (F6B93_06980). Then: (2R,3S)-3-Isopropylmalate <=> 2-Isopropylmaleate + H2O (R04001, EC 4.2.1.33). Catalysed by 3-isopropylmalate/(R)-2-methylmalate dehydratase large subunit: leuC; 3-isopropylmalate/(R)-2-methylmalate dehydratase small subunit: leuD.
(3) (2R,3S)-3-Isopropylmalate => 4-Methyl-2-oxopentanoate. (2R,3S)-3-Isopropylmalate + NAD+ <=> (2S)-2-Isopropyl-3-oxosuccinate + NADH + H+ (R04426, EC 1.1.1.85). Catalysed by 3-isopropylmalate dehydrogenase: F6B93_06935. Then: 4-Methyl-2-oxopentanoate + CO2 <=> (2S)-2-Isopropyl-3-oxosuccinate (R01652). Non-enzymatic.

## Reaction sequence 3 (genes listed for only part of it)
(1) Pyruvate => (R)-2-Methylmalate. Reaction R07399. No gene is listed for this step.
(2) (R)-2-Methylmalate => 2-Methylmaleate. (R)-2-Methylmalate <=> 2-Methylmaleate + H2O (R03896, EC 4.2.1.35). Catalysed by 3-isopropylmalate/(R)-2-methylmalate dehydratase large subunit: leuC; 3-isopropylmalate/(R)-2-methylmalate dehydratase small subunit: leuD.
(3) 2-Methylmaleate => D-erythro-3-Methylmalate. 2-Methylmaleate + H2O <=> D-erythro-3-Methylmalate (R03898, EC 4.2.1.35). Catalysed by 3-isopropylmalate/(R)-2-methylmalate dehydratase large subunit: leuC; 3-isopropylmalate/(R)-2-methylmalate dehydratase small subunit: leuD.
(4) D-erythro-3-Methylmalate => 2-Oxobutanoate. 2-Oxobutanoate + CO2 + NADH + H+ <=> D-erythro-3-Methylmalate + NAD+ (R00994, EC 1.1.1.85). Catalysed by 3-isopropylmalate dehydrogenase: F6B93_06935.

## Further reactions
  L-Threonine => 2-Oxobutanoate. L-Threonine <=> 2-Oxobutanoate + Ammonia (R00996, EC 4.3.1.19). Catalysed by threonine dehydratase: ilvA (F6B93_09860).
  3-Methyl-2-oxobutanoic acid <=> L-Valine. L-Valine + Pyruvate <=> 3-Methyl-2-oxobutanoic acid + L-Alanine (R01215, EC 2.6.1.66). Catalysed by alanine-synthesizing transaminase: F6B93_02380.
  L-Leucine <=> 4-Methyl-2-oxopentanoate. L-Leucine + 2-Oxoglutarate <=> 4-Methyl-2-oxopentanoate + L-Glutamate (R01090, EC 2.6.1.42). Catalysed by branched-chain amino acid aminotransferase: F6B93_13690.

Name of this pathway: Valine, leucine and isoleucine biosynthesis - Mycobacterium spongiae
KEGG pathway mspg00290
Class: Metabolism > Amino acid metabolism

## Modules complete in this genome
  Valine/isoleucine biosynthesis, pyruvate => valine / 2-oxobutanoate => isoleucine (M00019)
  Isoleucine biosynthesis, threonine => 2-oxobutanoate => isoleucine (M00570)
  Leucine biosynthesis, 2-oxoisovalerate => 2-oxoisocaproate (M00432)
